KDO(2)-lipid A biosynthesis in Pseudomonas taiwanensis

Class: Glycolipid biosynthesis. Proteins placed by automatic annotation (unreviewed entries).

Sub-pathway: KDO(2)-lipid A from CMP-3-deoxy-D-manno-octulosonate and lipid IV(A)
Step 3 of 4: Kdo2-lipid IVA acyltransferase (EC 2.3.1.241). Genes: lpxL (ICN73_12905, A0A7L9GMG7)
  an alpha-Kdo-(2->4)-alpha-Kdo-(2->6)-lipid IVA + a fatty acyl-[ACP] = an alpha-Kdo-(2->4)-alpha-Kdo-(2->6)-(acyl)-lipid IVA + holo-[ACP] [RHEA:69396]

Not placed at a step:
Other members. Genes: acpP (ICN73_13850, A0A7L9G996)
